Purine metabolism in Cobetia crustatorum JO1
Subsystem of EMBL GEMs Cobetia crustatorum JO1, a genome-scale metabolic model of Cobetia crustatorum JO1. It holds 4 reactions and 2 genes.
The model file names no subsystems; reactions are grouped by the subsystem or pathway that their identifiers have in BiGG, VMH, KEGG or MetaCyc, so a group may be only a fragment of its pathway.

1. Allantoin transport in via proton symport (ALLTNt2r)
   Allantoin [extracellular space] + H+ [extracellular space] ⇌ Allantoin [cytosol] + H+ [cytosol]
   Genes: WP_024952054.1

2. Deoxyadenosine kinase (DADNK), EC 2.7.1.76
   ATP + Deoxyadenosine → ADP + DAMP + H+  (cytosol)

3. Deoxyguanosine kinase (DGNSK), EC 2.7.1.113, 2.7.1.145, 2.7.1.74
   ATP + Deoxyguanosine → ADP + DGMP + H+  (cytosol)

4. Gnnuc (GNNUC), EC 3.2.2.8
   Guanosine + H2O → Guanine + D-Ribose  (cytosol)
   Genes: WP_024952902.1